Pathway: Amino sugar and nucleotide sugar metabolism - Leishmania orientalis
KEGG pathway loi00520
Organism: Leishmania orientalis (Eukaryotes > Protists > Euglenozoa > Kinetoplasts)
Genes are placed on KEGG's reference pathway by orthology. The organism may not use every step.
Class: Metabolism > Glycan biosynthesis and metabolism

UDP-Glc biosynthesis, Glc => UDP-Glc (module M00549, complete in this genome):
(1) alpha-D-Glucose => alpha-D-Glucose 6-phosphate. ATP + alpha-D-Glucose <=> ADP + alpha-D-Glucose 6-phosphate (R01786, EC 2.7.1.1, 2.7.1.2). Catalysed by hexokinase: LSCM4_05734 (92361600), LSCM4_05736 (92361601); glucokinase: LSCM4_00242 (92356265), LSCM4_00243 (92356266).
(2) alpha-D-Glucose 6-phosphate <=> D-Glucose 1-phosphate. D-Glucose 1-phosphate <=> alpha-D-Glucose 6-phosphate (R00959, EC 5.4.2.2). Catalysed by phosphoglucomutase: LSCM4_01106 (92357105), LSCM4_05780 (92361644).
(3) D-Glucose 1-phosphate <=> UDP-glucose. UTP + D-Glucose 1-phosphate <=> Diphosphate + UDP-glucose (R00289, EC 2.7.7.64, 2.7.7.9). Catalysed by UTP--glucose-1-phosphate uridylyltransferase: LSCM4_07101 (92362939); UDP-sugar pyrophosphorylase: LSCM4_06964 (92362805).

GDP-Man biosynthesis, Man => GDP-Man (module M01015, complete in this genome):
(1) D-Mannose => D-Mannose 6-phosphate. ATP + D-Mannose <=> ADP + D-Mannose 6-phosphate (R01326, EC 2.7.1.1). Catalysed by hexokinase: LSCM4_05734, LSCM4_05736.
(2) D-Mannose 6-phosphate <=> D-Mannose 1-phosphate (R01818, EC 5.4.2.8). Catalysed by phosphomannomutase: LSCM4_00202 (92356225).
(3) D-Mannose 1-phosphate <=> GDP-mannose. GTP + D-Mannose 1-phosphate <=> Diphosphate + GDP-mannose (R00885, EC 2.7.7.13). Catalysed by mannose-1-phosphate guanylyltransferase: LSCM4_04620 (92360536).

UDP-Galf biosynthesis, UDP-Glc => UDP-Galf (module M01004, complete in this genome):
(1) UDP-glucose <=> UDP-alpha-D-galactose (R00291, EC 5.1.3.2). Catalysed by UDP-glucose 4-epimerase: LSCM4_02556 (92358517).
(2) UDP-alpha-D-galactose <=> UDP-alpha-D-galactofuranose (R00505, EC 5.4.99.9). Catalysed by UDP-galactopyranose mutase: LSCM4_07022 (92362861).

GDP-L-Fuc biosynthesis, L-Fuc => GDP-L-Fuc (module M01001, complete in this genome):
(1) L-Fucose => L-Fucose 1-phosphate. ATP + L-Fucose <=> ADP + L-Fucose 1-phosphate (R03161, EC 2.7.1.52). Catalysed by arabinokinase / fucokinase / arabinose-1-phosphate guanylyltransferase / fucose-1-phosphate guanylyltransferase: LSCM4_05579 (92361452).
(2) L-Fucose 1-phosphate <=> GDP-L-fucose. GTP + L-Fucose 1-phosphate <=> Diphosphate + GDP-L-fucose (R01951, EC 2.7.7.30). Catalysed by arabinokinase / fucokinase / arabinose-1-phosphate guanylyltransferase / fucose-1-phosphate guanylyltransferase: LSCM4_05579.

UDP-GlcNAc biosynthesis, eukaryotes, Fru-6P => UDP-GlcNAc (module M00892, partly present):
(1) D-Fructose 6-phosphate => D-Glucosamine 6-phosphate. L-Glutamine + D-Fructose 6-phosphate <=> L-Glutamate + D-Glucosamine 6-phosphate (R00768, EC 2.6.1.16). Catalysed by glutamine---fructose-6-phosphate transaminase (isomerizing): LSCM4_07802 (92363613).
(2) D-Glucosamine 6-phosphate => N-Acetyl-D-glucosamine 6-phosphate. Acetyl-CoA + D-Glucosamine 6-phosphate <=> CoA + N-Acetyl-D-glucosamine 6-phosphate (R02058, EC 2.3.1.4). Catalysed by glucosamine-phosphate N-acetyltransferase: LSCM4_04073 (92359996).
(3) N-Acetyl-D-glucosamine 6-phosphate <=> N-Acetyl-alpha-D-glucosamine 1-phosphate. Reaction R08193. No gene is listed for this step.
(4) N-Acetyl-alpha-D-glucosamine 1-phosphate => UDP-N-acetyl-alpha-D-glucosamine. UTP + N-Acetyl-alpha-D-glucosamine 1-phosphate <=> Diphosphate + UDP-N-acetyl-alpha-D-glucosamine (R00416, EC 2.7.7.23). Catalysed by UDP-N-acetylglucosamine/UDP-N-acetylgalactosamine diphosphorylase: LSCM4_02579 (92358540).

Further reactions:
  N-Acetyl-alpha-D-galactosamine 1-phosphate <=> UDP-N-acetyl-D-galactosamine. UTP + N-Acetyl-alpha-D-galactosamine 1-phosphate <=> Diphosphate + UDP-N-acetyl-D-galactosamine (R10183, EC 2.7.7.83). Catalysed by UDP-N-acetylglucosamine/UDP-N-acetylgalactosamine diphosphorylase: LSCM4_02579.
  D-Fructose 6-phosphate <=> D-Mannose 6-phosphate. D-Mannose 6-phosphate <=> D-Fructose 6-phosphate (R00772, EC 5.3.1.8). Catalysed by mannose-6-phosphate isomerase: LSCM4_02833 (92358787).
  alpha-D-Galactose => alpha-D-Galactose 1-phosphate. ATP + alpha-D-Galactose <=> ADP + alpha-D-Galactose 1-phosphate (R01092, EC 2.7.1.6). Catalysed by galactokinase: LSCM4_01458 (92357445).
  beta-L-Arabinose 1-phosphate <=> UDP-L-arabinose. UTP + beta-L-Arabinose 1-phosphate <=> Diphosphate + UDP-L-arabinose (R03077, EC 2.7.7.64). Catalysed by UDP-sugar pyrophosphorylase: LSCM4_06964.
  D-Glucuronate 1-phosphate <=> UDP-glucuronate. UTP + D-Glucuronate 1-phosphate <=> Diphosphate + UDP-glucuronate (R01381, EC 2.7.7.64). Catalysed by UDP-sugar pyrophosphorylase: LSCM4_06964.
  D-Glucosamine 6-phosphate => D-Fructose 6-phosphate. D-Glucosamine 6-phosphate + H2O <=> D-Fructose 6-phosphate + Ammonia (R00765, EC 3.5.99.6). Catalysed by glucosamine-6-phosphate deaminase: LSCM4_03021 (92358974).
  N-Acetyl-D-glucosamine 6-phosphate => D-Glucosamine 6-phosphate. N-Acetyl-D-glucosamine 6-phosphate + H2O <=> D-Glucosamine 6-phosphate + Acetate (R02059, EC 3.5.1.25). Catalysed by N-acetylglucosamine-6-phosphate deacetylase: LSCM4_00002 (92356028).
  D-Glucosamine => D-Glucosamine 6-phosphate. ATP + D-Glucosamine <=> ADP + D-Glucosamine 6-phosphate (R01961, EC 2.7.1.1). Catalysed by hexokinase: LSCM4_05734, LSCM4_05736.
  alpha-D-Galactose 1-phosphate <=> UDP-alpha-D-galactose. UTP + alpha-D-Galactose 1-phosphate <=> Diphosphate + UDP-alpha-D-galactose (R00502, EC 2.7.7.64). Catalysed by UDP-sugar pyrophosphorylase: LSCM4_06964.
  D-Fructose => D-Fructose 6-phosphate. ATP + D-Fructose <=> ADP + D-Fructose 6-phosphate (R00760, EC 2.7.1.1). Catalysed by hexokinase: LSCM4_05734, LSCM4_05736.
  alpha-D-Xylose 1-phosphate <=> UDP-D-xylose. UTP + alpha-D-Xylose 1-phosphate <=> Diphosphate + UDP-D-xylose (R01471, EC 2.7.7.64). Catalysed by UDP-sugar pyrophosphorylase: LSCM4_06964.
  D-Arabinose => alpha-D-Arabinopyranose 1-phosphate. ATP + D-Arabinose <=> ADP + alpha-D-Arabinopyranose 1-phosphate (R12824, EC 2.7.1.-). Catalysed by arabinokinase / fucokinase / arabinose-1-phosphate guanylyltransferase / fucose-1-phosphate guanylyltransferase: LSCM4_05579.
  alpha-D-Arabinopyranose 1-phosphate <=> GDP-D-arabinopyranose. GTP + alpha-D-Arabinopyranose 1-phosphate <=> Diphosphate + GDP-D-arabinopyranose (R12825, EC 2.7.7.-). Catalysed by arabinokinase / fucokinase / arabinose-1-phosphate guanylyltransferase / fucose-1-phosphate guanylyltransferase: LSCM4_05579.

Modules complete in this genome:
  UDP-Glc biosynthesis, Glc => UDP-Glc (M00549)
  UDP-Galf biosynthesis, UDP-Glc => UDP-Galf (M01004)
  GDP-Man biosynthesis, Man => GDP-Man (M01015)
  GDP-L-Fuc biosynthesis, L-Fuc => GDP-L-Fuc (M01001)
  GDP-Man biosynthesis, Fru-6P => GDP-Man (M01000)
